# Mitophagy - animal - Dreissena polymorpha (zebra mussel)
KEGG pathway dpol04137
Organism: Dreissena polymorpha (zebra mussel) (Eukaryotes > Animals > other Protostomes > Mollusks)
The steps and any description are KEGG's general ones. This genome's genes are matched to them by orthology.
Class: Cellular Processes > Transport and catabolism

Mitochondria act as the energy powerhouse of the cell, and are essential for eukaryotic cells to grow and function normally. However, deleterious byproducts of oxidative phosphorylation process called reactive oxidative species (ROS) lead to mitochondrial dysfunction. If the damage is too excessive to be repaired, such mitochondria are selectively recognized and targeted for degradation by a specific mode of autophagy, termed mitophagy. The loss of the mitochondrial membrane potential can induce mitophagy, involving the kinase PINK1 and the E3 ligase Parkin. PINK1 serves as the sensor for the mitochondrial depolarization and recruits Parkin, followed by ubiquitin-dependent recruitment of mitophagy receptors. There are also several PINK1/Parkin-independent mitophagy pathways, in which a group of LIR-containing receptors are required in response to different stimuli. Mitophagy contributes to the maintenance of a healthy mitochondrial network and the prevention of programmed cell death.

[Interactions and regulation (reference wiring, genes placed by orthology)]
- Key: -> activation, -| inhibition, => induced expression, =| repressed expression, --- binding, -+- dissociation, ..> indirect effect, -/- lost interaction, ... state change.
- 127858536 [AMFR] -> the complex of 127859905 [RP-L40e] group (127859905 [RP-L40e], 127871763 [RP-S27Ae], 127832663 [RP-S27Ae], 127834914 [UBB_C], 127858138 [UBB_C], 127877474 [UBB_C]) + 127867557 [MFN1] group (127867557 [MFN1], 127850015 [MFN2], 127870101 [MFN2], 127840592 [MFN2], 127868777 [RHOT1], 127881958 [TOM70]) (ubiquitination)
- 127868551 [SMURF]/127837934 [SMURF] -> the complex of 127859905 [RP-L40e] group + 127867557 [MFN1] group (ubiquitination)
- 127838476 [TRAF2]/127840069 [TRAF2] -> the complex of 127859905 [RP-L40e] group + 127867557 [MFN1] group (ubiquitination)
- 127838282 [MARCH5] -> the complex of 127859905 [RP-L40e] group + 127867557 [MFN1] group (ubiquitination)
- the complex of 127860238 [TOM40] + 127881958 [TOM70] -> 127853453 [SIAH1]/127872982 [SIAH1]; 127880003 [ARIH1]; 127858180 [BECN]
- 127880003 [ARIH1] -> the complex of 127859905 [RP-L40e] group + 127867557 [MFN1] group (ubiquitination)
- 127853453 [SIAH1]/127872982 [SIAH1] -> the complex of 127859905 [RP-L40e] group + 127867557 [MFN1] group (ubiquitination)
- 127859027 [HUWE1] -> the complex of 127859905 [RP-L40e] group + 127867557 [MFN1] group (ubiquitination)
- 127842758 [MUL1]/127842784 [MUL1] -> the complex of 127859905 [RP-L40e] group + 127867557 [MFN1] group (ubiquitination)
- 127862118 [USP30] -| 127867557 [MFN1] group
- 127867557 [MFN1] group --- 127859323 [TAX1BP1]
- 127859323 [TAX1BP1] --- 127844665 [GABARAP] group (127844665 [GABARAP], 127830939 [GABARAP], 127873010 [MAP1LC], 127873048 [MAP1LC])
- 127850015 [MFN2]/127870101 [MFN2]/127840592 [MFN2] --- 127881273 [OPA1]
- 127843995 [CSNK2A] group (127843995 [CSNK2A], 127843996 [CSNK2A], 127837743 [CSNK2B], 127838299 [CSNK2B]) -| 127833672 [FUNDC1] (phosphorylation)
- 127833672 [FUNDC1] --- 127844665 [GABARAP] group
- 127855282 [ULK1] -> 127833672 [FUNDC1]; 127841449 [BNIP3]/127842717 [BNIP3] (phosphorylation)
- 127841449 [BNIP3]/127842717 [BNIP3] --- 127844665 [GABARAP] group
- 127854637 [PGAM5] -| 127833672 [FUNDC1] (dephosphorylation)
- 127871136 [EIF2AK3] -> 127874245 [EIF2S1] (phosphorylation)
- 127868055 [JNK] -> 127850333 [JUN] (phosphorylation)
- 127842758 [MUL1]/127842784 [MUL1] --- 127844665 [GABARAP] group
- 127871480 [SAM50] --- 127844665 [GABARAP] group
- 127881197 [PHB2] --- 127844665 [GABARAP] group
- 127860230 [MTX]/127879258 [MTX] --- 127844665 [GABARAP] group
- 127871521 [RABGEF1] -> 127857858 [RAB5A]/127847879 [RAB5B]
- the complex of 127864327 [MON1]/127859641 [MON1] + 127866554 [CCZ1] -> 127880559 [RAB7A]
- 127833274 [FIS1] -> 127850950 [TBC1D15]
- 127850950 [TBC1D15] -> 127880559 [RAB7A]

[Genes]
- 127860238: mitochondrial import receptor subunit TOM40 homolog [K11518]
- 127881958: mitochondrial import receptor subunit TOM70-like isoform X1 [K17768]
- 127838282: E3 ubiquitin-protein ligase MARCHF5-like [K10660; EC 2.3.2.27]
- 127838476: TNF receptor-associated factor 2-like [K03173; EC 2.3.2.27]
- 127840069: TNF receptor-associated factor 2-like isoform X1 [K03173; EC 2.3.2.27]
- 127868551: E3 ubiquitin-protein ligase SMURF2-like isoform X1 [K04678; EC 2.3.2.26]
- 127837934: E3 ubiquitin-protein ligase SMURF2-like isoform X1 [K04678; EC 2.3.2.26]
- 127858536: E3 ubiquitin-protein ligase AMFR-like isoform X1 [K10636; EC 2.3.2.36]
- 127842758: mitochondrial ubiquitin ligase activator of NFKB 1-like [K15688; EC 2.3.2.27]
- 127842784: mitochondrial ubiquitin ligase activator of NFKB 1-like [K15688; EC 2.3.2.27]
- 127859027: E3 ubiquitin-protein ligase HUWE1-like isoform X1 [K10592; EC 2.3.2.26]
- 127853453: E3 ubiquitin-protein ligase SIAH1A-like isoform X1 [K04506; EC 2.3.2.27]
- 127872982: E3 ubiquitin-protein ligase SIAH1-like [K04506; EC 2.3.2.27]
- 127880003: E3 ubiquitin-protein ligase arih1l-like [K11968; EC 2.3.2.31]
- 127867557: mitofusin-1-like [K21356; EC 3.6.5.-]
- 127850015: mitofusin-2-like isoform X1 [K06030; EC 3.6.5.-]
- 127870101: mitofusin-2-like [K06030; EC 3.6.5.-]
- 127840592: mitofusin-1-like [K06030; EC 3.6.5.-]
- 127868777: mitochondrial Rho GTPase 1-like isoform X1 [K07870; EC 3.6.5.-]
- 127859905: ubiquitin-60S ribosomal protein L40 [K02927]
- 127871763: ubiquitin-40S ribosomal protein S27a [K02977]
- 127832663: ubiquitin-40S ribosomal protein S27a [K02977]
- 127834914: polyubiquitin-C-like [K08770]
- 127858138: polyubiquitin-C isoform X1 [K08770]
- 127877474: polyubiquitin-C isoform X1 [K08770]
- 127859323: tax1-binding protein 1 homolog isoform X1 [K21347]
- 127881282: serine/threonine-protein kinase TBK1-like isoform X1 [K05410; EC 2.7.11.10]
- 127881619: serine/threonine-protein kinase TBK1-like isoform X1 [K05410; EC 2.7.11.10]
- 127832261: serine/threonine-protein kinase TBK1-like isoform X1 [K05410; EC 2.7.11.10]
- 127832264: inhibitor of nuclear factor kappa-B kinase subunit epsilon-like [K05410; EC 2.7.11.10]
- 127832555: serine/threonine-protein kinase TBK1-like isoform X1 [K05410; EC 2.7.11.10]
- 127880902: serine/threonine-protein kinase TBK1-like isoform X1 [K05410; EC 2.7.11.10]
- 127844665: gamma-aminobutyric acid receptor-associated protein-like 2 [K08341]
- 127830939: gamma-aminobutyric acid receptor-associated protein [K08341]
- 127873010: microtubule-associated proteins 1A/1B light chain 3C-like [K10435]
- 127873048: microtubule-associated proteins 1A/1B light chain 3C-like [K10435]
- 127858180: beclin-1-like [K08334]
- 127869380: ubiquitin carboxyl-terminal hydrolase 8-like isoform X1 [K11839; EC 3.4.19.12]
- 127862118: ubiquitin carboxyl-terminal hydrolase 30-like [K11851; EC 3.4.19.12]
- 127854637: serine/threonine-protein phosphatase PGAM5, mitochondrial-like isoform X1 [K15637; EC 3.1.3.16]
- 127843995: casein kinase II subunit alpha isoform X1 [K03097; EC 2.7.11.1]
- 127843996: casein kinase II subunit alpha-like [K03097; EC 2.7.11.1]
- 127837743: casein kinase II subunit beta [K03115]
- 127838299: casein kinase II subunit beta [K03115]
- 127855282: serine/threonine-protein kinase unc-51-like isoform X1 [K21357; EC 2.7.11.1]
- 127833672: FUN14 domain-containing protein 1-like isoform X1 [K17986]
- 127841449: BCL2/adenovirus E1B 19 kDa protein-interacting protein 3-like [K15464]
- 127842717: BCL2/adenovirus E1B 19 kDa protein-interacting protein 3-like [K15464]
- 127871480: sorting and assembly machinery component 50 homolog [K07277]
- 127881197: prohibitin-2-like [K17081]
- 127860230: metaxin-2-like [K17776]
- 127879258: metaxin-1-like isoform X1 [K17776]
- 127871136: eukaryotic translation initiation factor 2-alpha kinase-like isoform X1 [K08860; EC 2.7.11.1]
- 127874245: eukaryotic translation initiation factor 2 subunit 1-like [K03237]
- 127868055: stress-activated protein kinase JNK-like isoform X1 [K04440; EC 2.7.11.24]
- 127850333: transcription factor Jun-like [K04448]
- 127841182: GTPase HRas [K07827]
- 127841695: GTPase HRas [K07827]
- 127855471: ras-related protein M-Ras-like [K07831]
- 127852910: ras-related protein R-Ras2-like [K07830]
- 127853173: ras-related protein R-Ras2-like [K07830]
- 127865014: microphthalmia-associated transcription factor-like isoform X1 [K09105]
- 127871521: rab5 GDP/GTP exchange factor-like isoform X1 [K20131]
- 127857858: ras-related protein Rab-5C-like [K07887]
- 127847879: ras-related protein Rab-5B-like [K07888]
- 127864327: protein SAND-like [K20195]
- 127859641: protein SAND-like [K20195]
- 127866554: vacuolar fusion protein CCZ1 homolog [K27045]
- 127880559: ras-related protein Rab-7a [K07897; EC 3.6.5.2]
- 127850950: TBC1 domain family member 15-like isoform X1 [K20168]
- 127833274: mitochondrial fission 1 protein-like isoform X1 [K17969]
- 127855402: autophagy-related protein 9A-like [K17907]
- 127881273: dynamin-like 120 kDa protein, mitochondrial isoform X1 [K17079; EC 3.6.5.5]
- 127862113: transitional endoplasmic reticulum ATPase isoform X1 [K13525]
